Organism: Marilutibacter aestuarii. Proteins placed by automatic annotation (unreviewed entries).

Sub-pathway: 2-amino-4-hydroxy-6-hydroxymethyl-7,8-dihydropteridine diphosphate from 7,8-dihydroneopterin triphosphate
Step 3 of 4: dihydroneopterin aldolase (EC 4.1.2.25); 7,8-dihydroneopterin epimerase (EC 5.1.99.8). Genes: folB (FKV25_00560, A0A508ARP7)
  7,8-dihydroneopterin = 6-hydroxymethyl-7,8-dihydropterin + glycolaldehyde [RHEA:10540]
  7,8-dihydroneopterin = 7,8-dihydromonapterin [RHEA:45328]

Sub-pathway: 7,8-dihydrofolate from 2-amino-4-hydroxy-6-hydroxymethyl-7,8-dihydropteridine diphosphate and 4-aminobenzoate
Step 1 of 2: dihydropteroate synthase (EC 2.5.1.15). Genes: folP (FKV25_08990, A0A508A734)
  (7,8-dihydropterin-6-yl)methyl diphosphate + 4-aminobenzoate = 7,8-dihydropteroate + diphosphate [RHEA:19949]
Step 2 of 2: tetrahydrofolate synthase (EC 6.3.2.17); dihydrofolate synthase (EC 6.3.2.12). Genes: folC (FKV25_12335, A0A507ZW43)
  (6S)-5,6,7,8-tetrahydrofolyl-(gamma-L-Glu)(n) + L-glutamate + ATP = (6S)-5,6,7,8-tetrahydrofolyl-(gamma-L-Glu)(n+1) + ADP + phosphate + H(+) [RHEA:10580]
  7,8-dihydropteroate + L-glutamate + ATP = 7,8-dihydrofolate + ADP + phosphate + H(+) [RHEA:23584]
  (6R)-5,10-methylenetetrahydrofolyl-(gamma-L-Glu)(n) + L-glutamate + ATP = (6R)-5,10-methylenetetrahydrofolyl-(gamma-L-Glu)(n+1) + ADP + phosphate + H(+) [RHEA:51912]
  10-formyltetrahydrofolyl-(gamma-L-Glu)(n) + L-glutamate + ATP = 10-formyltetrahydrofolyl-(gamma-L-Glu)(n+1) + ADP + phosphate + H(+) [RHEA:51904]

Sub-pathway: 5,6,7,8-tetrahydrofolate from 7,8-dihydrofolate
Step 1 of 1: dihydrofolate reductase (EC 1.5.1.3). Genes: FKV25_07230 (A0A508A9Q0)
  (6S)-5,6,7,8-tetrahydrofolate + NADP(+) = 7,8-dihydrofolate + NADPH + H(+) [RHEA:15009]

Not placed at a step:
Other members. Genes: folK (FKV25_12865, A0A507ZZ87), folK (FKV25_00570, A0A508AQ89)

Pathway: tetrahydrofolate biosynthesis (cofactor biosynthesis) in Marilutibacter aestuarii.
